Peroxisome - Microbacterium horticulturae
KEGG pathway mhot04146
Organism: Microbacterium horticulturae (Prokaryotes > Bacteria > Actinomycetota > Microbacterium)
Genes are placed on KEGG's reference pathway by orthology. The organism may not use every step.
Only part of this genome's gene assignments is listed here.
Class: Cellular Processes > Transport and catabolism

Genes
  PU630_12505: NADP-dependent isocitrate dehydrogenase [K00031; EC 1.1.1.42]
  mvk (PU630_03715): mevalonate kinase [K00869; EC 2.7.1.36]
  PU630_06895: long-chain-fatty-acid--CoA ligase [K01897; EC 6.2.1.3]
  nudC (PU630_09495): NAD+ diphosphatase [K03426; EC 3.6.1.22]
  PU630_06535: catalase [K03781; EC 1.11.1.6]
